# Lipid metabolism > lipid degradation > fatty acid degradation > glyoxylate cycle > peroxisomal NAD-dependent malate dehydrogenase

Organism: Vaccinium macrocarpon
Source: MapMan bin assignment (PLAZA 5.0)

Genes assigned to this bin (2):
- vmacro05432
- vmacro01913

Identifier: 5.7.3.6.5
Parent bin: Lipid metabolism > lipid degradation > fatty acid degradation > glyoxylate cycle
